One subsystem of EMBL GEMs Tatumella saanichensis NML 06 3099, a genome-scale metabolic model of Tatumella saanichensis NML 06 3099: 51 reactions and 47 genes.
The model file names no subsystems; reactions are grouped by the subsystem or pathway that their identifiers have in BiGG, VMH, KEGG or MetaCyc, so a group may be only a fragment of its pathway.

1. Arsenate reductase, EC 1.20.4.1
   Arsenate + 2 Reduced glutathione => Arsenite + Oxidized glutathione + H2O  (cytosol)
   Genes: WP_029684718.1

2. Calcium (Ca+2) transport out via proton antiport (periplasm)
   Calcium [cytosol] + H+ [periplasm] => H+ [cytosol] + Calcium [periplasm]
   Genes: WP_029686005.1

3. Calcium / sodium antiporter (1:1)
   Calcium [cytosol] + Sodium [periplasm] <=> Sodium [cytosol] + Calcium [periplasm]
   Genes: WP_029686296.1

4. Chloride transport out via proton antiport (2:1) (periplasm)
   H+ [cytosol] + 2 Chloride [periplasm] => 2 Chloride [cytosol] + H+ [periplasm]
   Genes: WP_029685191.1 or WP_029686632.1 or WP_084689018.1

5. Cuprous Oxidase (Cu+1), EC 1.16.3
   4 Cu+ + 4 H+ + O2 => 4 Cu2+ + 2 H2O  (periplasm)
   Genes: WP_029684652.1

6. Cyanide sulfurtransferase (periplasmic), EC 2.8.1.1
   Hydrogen cyanide + Thiosulfate => H+ + Sulfite + Thiocyanate  (periplasm)
   Genes: WP_029685062.1

7. FMNH2-dependent monooxygenase, EC 1.14.14.5
   Reduced FMN + Isethionic acid + O2 => FMN + Glycolaldehyde + H+ + H2O + Sulfite  (cytosol)
   Genes: WP_029686224.1

8. FMNH2-dependent monooxygenase (methanesulfonate), EC 1.14.14.5
   Reduced FMN + Methanesulfonate + O2 => Formaldehyde + FMN + H+ + H2O + Sulfite  (cytosol)
   Genes: WP_029686224.1

9. FMNH2-dependent monooxygenase (ethanesulfonate)
   Ethanesulfonate + Reduced FMN + O2 => Acetaldehyde + FMN + H+ + H2O + Sulfite  (cytosol)
   Genes: WP_029686224.1

10. FMNH2-dependent monooxygenase (butanesulfonate), EC 1.14.14.5
   Butanesulfonate + Reduced FMN + O2 => Butanal + FMN + H+ + H2O + Sulfite  (cytosol)
   Genes: WP_029686224.1

11. FMNH2-dependent monooxygenase (sulfoacetate)
   Reduced FMN + O2 + Sulfoacetate => FMN + Glyoxylate + H+ + H2O + Sulfite  (cytosol)
   Genes: WP_029686224.1

12. Ferric 2,3-dihydroxybenzoylserine transport via ABC system (periplasm)
   ATP [cytosol] + H2O [cytosol] + Ferric 2,3-dihydroxybenzoylserine [periplasm] => ADP [cytosol] + Ferric 2,3-dihydroxybenzoylserine [cytosol] + H+ [cytosol] + Phosphate [cytosol]
   Genes: WP_029686314.1 and WP_029686315.1 and WP_029686316.1 and WP_029686317.1

13. Release of Fe(III) from ferric 2,3-dihydroxybenzoylserine
   Ferric 2,3-dihydroxybenzoylserine => 2,3-dihydroxybenzoylserine + Fe3+  (cytosol)

14. Fe-enterobactin transport via ABC system (periplasm), EC 3.6.3.34
   ATP [cytosol] + H2O [cytosol] + Fe-enterobactin [periplasm] => ADP [cytosol] + Fe-enterobactin [cytosol] + H+ [cytosol] + Phosphate [cytosol]
   Genes: WP_029686314.1 and WP_029686315.1 and WP_029686316.1 and WP_029686317.1

15. Enterochelin Esterase (Fe containing)
   Fe-enterobactin + 3 H2O => 3 2,3-dihydroxybenzoylserine + Fe3+ + 3 H+  (cytosol)
   Genes: WP_029686320.1

16. Fe-enterobactin reduction (Fe(III)-unloading)
   2 Fe-enterobactin + Reduced riboflavin => 2 Enterochelin + 2 Fe2+ + 2 H+ + Riboflavin  (cytosol)

17. Enterochelin Esterase, EC 3.1.1
   Enterochelin + 3 H2O => 3 2,3-dihydroxybenzoylserine + 3 H+  (cytosol)
   Genes: WP_029686320.1

18. Iron (Fe+2) transport out via proton antiport (periplasm)
   Fe2+ [cytosol] + H+ [periplasm] => H+ [cytosol] + Fe2+ [periplasm]
   Genes: WP_029685072.1

19. Iron (II) transport via ABC system (periplasm)
   ATP [cytosol] + H2O [cytosol] + Fe2+ [periplasm] => ADP [cytosol] + Fe2+ [cytosol] + H+ [cytosol] + Phosphate [cytosol]
   Genes: WP_029685711.1 or WP_029687066.1

20. Iron (II) transport in via proton symport (periplasm)
   Fe2+ [periplasm] + H+ [periplasm] => Fe2+ [cytosol] + H+ [cytosol]
   Genes: WP_029684777.1

21. Ferroxidase, EC 1.16.3.1
   4 Fe2+ + 4 H+ + O2 => 4 Fe3+ + 2 H2O  (periplasm)
   Genes: WP_029684652.1

22. Enterochelin transport (secretion periplasm)
   Enterochelin [periplasm] + H+ [periplasm] => H+ [cytosol] + Enterochelin [extracellular space]
   Genes: WP_029684264.1 or WP_029685255.1

23. Mercury (Hg+2) transport out via proton antiport (periplasm)
   Hg2+ [cytosol] + H+ [periplasm] => H+ [cytosol] + Hg2+ [periplasm]
   Genes: WP_029685072.1

24. Magnesium (+2) transport in via diffusion
   Magnesium [periplasm] => Magnesium [cytosol]
   Genes: WP_029684846.1

25. Magnesium (Mg+2) ABC transporter (ubtake, periplasm), EC 3.6.3.2
   ATP [cytosol] + H2O [cytosol] + Magnesium [periplasm] => ADP [cytosol] + H+ [cytosol] + Magnesium [cytosol] + Phosphate [cytosol]
   Genes: WP_029684646.1

26. Manganese (Mn+2) transport out via proton antiport (periplasm)
   Mn2+ [cytosol] + H+ [periplasm] => H+ [cytosol] + Mn2+ [periplasm]
   Genes: WP_029685072.1 or WP_084689081.1

27. Molybdate transport via ABC system (periplasm), EC 3.6.3.29
   ATP [cytosol] + H2O [cytosol] + Molybdate [periplasm] => ADP [cytosol] + H+ [cytosol] + Molybdate [cytosol] + Phosphate [cytosol]
   Genes: (WP_029684745.1 and WP_029684747.1 and WP_051150806.1) or (WP_029684745.1 and WP_029684747.1 and WP_029685074.1 and WP_051150806.1) or (WP_029684745.1 and WP_029684747.1 and WP_051150805.1 and WP_051150806.1)

28. Sodium proton antiporter (H:NA is 2) (periplasm)
   Sodium [cytosol] + 2 H+ [periplasm] => 2 H+ [cytosol] + Sodium [periplasm]
   Genes: WP_029684578.1

29. Sodium transport out via proton antiport (cytoplasm to periplasm)
   Sodium [cytosol] + H+ [periplasm] => H+ [cytosol] + Sodium [periplasm]
   Genes: WP_029685471.1 or WP_029685837.1 or WP_029686005.1 or WP_029686450.1 or WP_029686600.1

30. Ammonia reversible transport (periplasm)
   Ammonium [periplasm] <=> Ammonium [cytosol]
   Genes: WP_029685723.1 (can also be spontaneous)

31. NO transport (diffusion)
   Nitric oxide [periplasm] <=> Nitric oxide [cytosol]
   Genes: none (spontaneous)

32. O2 transport via diffusion (periplasm)
   O2 [periplasm] <=> O2 [cytosol]
   Genes: none (spontaneous)

33. Phosphate transport via ABC system (uptake, periplasm), EC 3.6.3.27
   ATP [cytosol] + H2O [cytosol] + Phosphate [periplasm] => ADP [cytosol] + H+ [cytosol] + 2 Phosphate [cytosol]
   Genes: WP_029685255.1 and WP_029685256.1 and WP_029685257.1 and WP_029685258.1

34. Salmochelin S4 Fe III transport via ABC system periplasm
   ATP [cytosol] + H2O [cytosol] + Salmochelin-S4-Fe-III [periplasm] => ADP [cytosol] + H+ [cytosol] + Phosphate [cytosol] + Salmochelin-S4-Fe-III [cytosol]
   Genes: WP_029686314.1 and WP_029686315.1 and WP_029686316.1 and WP_029686317.1

35. Salmochelin S4 Fe III reduction Fe III unloading
   Reduced riboflavin + 2 Salmochelin-S4-Fe-III => 2 Fe2+ + 2 H+ + Riboflavin + 2 Salmochelin-S4  (cytosol)

36. Salmochelin S4 transport secretion periplasm
   H+ [periplasm] + Salmochelin-S4 [periplasm] => H+ [cytosol] + Salmochelin-S4 [extracellular space]

37. Sulfate transport via ABC system (periplasm), EC 3.6.3.25
   ATP [cytosol] + H2O [cytosol] + Sulfate [periplasm] => ADP [cytosol] + H+ [cytosol] + Phosphate [cytosol] + Sulfate [cytosol]
   Genes: (WP_029684745.1 and WP_029684747.1 and WP_051150806.1) or (WP_029684745.1 and WP_029684747.1 and WP_029685074.1 and WP_051150806.1) or (WP_029684745.1 and WP_029684747.1 and WP_051150805.1 and WP_051150806.1)

38. Thiosulfate transport via ABC system (periplasm), EC 3.6.3.25
   ATP [cytosol] + H2O [cytosol] + Thiosulfate [periplasm] => ADP [cytosol] + H+ [cytosol] + Phosphate [cytosol] + Thiosulfate [cytosol]
   Genes: (WP_029684745.1 and WP_029684747.1 and WP_051150806.1) or (WP_029684745.1 and WP_029684747.1 and WP_029685074.1 and WP_051150806.1) or (WP_029684745.1 and WP_029684747.1 and WP_051150805.1 and WP_051150806.1)

39. Cadmium (Cd+2) transport out via proton antiport (periplasm)
   Cadmium [cytosol] + H+ [periplasm] => H+ [cytosol] + Cadmium [periplasm]
   Genes: WP_029685072.1 or WP_084689081.1

40. Cadmium (+2) transport in via permease (no H+)
   Cadmium [periplasm] => Cadmium [cytosol]

41. Cobalt (Co+2) transport out via proton antiport (periplasm)
   Co2+ [cytosol] + H+ [periplasm] => H+ [cytosol] + Co2+ [periplasm]
   Genes: WP_029685072.1 or WP_084689081.1

42. Cobalt transport in via permease (no H+)
   Co2+ [periplasm] => Co2+ [cytosol]
   Genes: WP_029684846.1

43. Potassium transport in via proton symport (periplasm)
   H+ [periplasm] + Potassium [periplasm] => H+ [cytosol] + Potassium [cytosol]
   Genes: WP_029685115.1 or WP_029685280.1 or WP_051150827.1 or (WP_029684809.1 and WP_029685280.1) or (WP_029685280.1 and WP_029685529.1) or (WP_029684809.1 and WP_029685280.1 and WP_029685529.1)

44. Potassium transport out via proton antiport (periplasm)
   Potassium [cytosol] + H+ [periplasm] => H+ [cytosol] + Potassium [periplasm]
   Genes: WP_029685405.1 or WP_029685471.1 or WP_029685837.1 or WP_029686005.1 or WP_029686600.1

45. Nickle (Ni+2) transport out via proton antiport (periplasm)
   Nickel [cytosol] + H+ [periplasm] => H+ [cytosol] + Nickel [periplasm]
   Genes: WP_029685072.1 or WP_084689081.1

46. Nickel (+2) transport in via permease (no H+)
   Nickel [periplasm] => Nickel [cytosol]
   Genes: WP_029684846.1

47. Nickel transport via ABC system (uptake, periplasm), EC 3.6.3.24
   ATP [cytosol] + H2O [cytosol] + Nickel [periplasm] => ADP [cytosol] + H+ [cytosol] + Nickel [cytosol] + Phosphate [cytosol]
   Genes: WP_029684646.1

48. Nitrite transport in via proton symport, reversible (periplasm)
   H+ [periplasm] + Nitrite [periplasm] <=> H+ [cytosol] + Nitrite [cytosol]
   Genes: WP_029684312.1

49. Nitrate transport in via nitrite antiport (periplasm)
   Nitrite [cytosol] + Nitrate [periplasm] => Nitrate [cytosol] + Nitrite [periplasm]
   Genes: WP_029684312.1

50. Zinc (Zn+2) transport out via proton antiport (periplasm)
   Zinc [cytosol] + H+ [periplasm] => H+ [cytosol] + Zinc [periplasm]
   Genes: WP_029685072.1 or WP_084689081.1

51. Zinc (Zn+2) transport via ABC system (periplasm), EC 3.6.3.5
   ATP [cytosol] + H2O [cytosol] + Zinc [periplasm] => ADP [cytosol] + H+ [cytosol] + Phosphate [cytosol] + Zinc [cytosol]
   Genes: WP_029686766.1 and WP_029686767.1 and WP_029686768.1

Subsystem: Inorganic Ion Transport and Metabolism